# TRANSCRIPTION_FACTOR_GEBP

Organism: Theobroma cacao
Source: PlantGSEA

Transcription related

Genes (6):
Thecc1EG007789, Thecc1EG019150, Thecc1EG026408, Thecc1EG032355, Thecc1EG033457, Thecc1EG041581
